dTMP de novo biosynthesis (mitochondrial) in Hypericibacter adhaerens
Subsystem of Hypericibacter-adhaerens (paromita98/RECONSTRUCTION-OF-GENOME-SCALE-METABOLIC-MODEL), a genome-scale metabolic model of Hypericibacter adhaerens. It holds 8 reactions and 1 gene.

1. 5,6,7,8-Tetrahydrofolate:NAD+ oxidoreductase, EC 1.5.1.3, 1.5.1.4
   NAD + Tetrahydrofolate ⇌ H+ + NADH + Dihydrofolate  (cytosol)
   KEGG R00936; MetaNetX MNXR97402

2. 5,6,7,8-Tetrahydrofolate:NADP+ oxidoreductase, EC 1.5.1.3, 1.5.1.4
   NADP + Tetrahydrofolate ⇌ H+ + NADPH + Dihydrofolate  (cytosol)
   KEGG R00939; MetaNetX MNXR97401

3. Dihydrofolate:NAD+ oxidoreductase, EC 1.5.1.3, 1.5.1.4
   NAD + Dihydrofolate ⇌ H+ + NADH + Folate  (cytosol)
   KEGG R02235; MetaNetX MNXR97399

4. Dihydrofolate:NADP+ oxidoreductase, EC 1.5.1.3, 1.5.1.4
   H+ + NADPH + Folate → NADP + Dihydrofolate  (cytosol)
   KEGG R02236; MetaNetX MNXR97400

5. 5,6,7,8-tetrahydrofolate:NADP+ oxidoreductase, EC 1.5.1.3, 1.5.1.4
   2 H+ + 2 NADPH + Folate → 2 NADP + Tetrahydrofolate  (cytosol)
   KEGG R00940; MetaNetX MNXR104810

6. 5,10-Methylenetetrahydrofolate:glycine hydroxymethyltransferase, EC 2.1.2.1
   H2O + Glycine + 5-10-Methylenetetrahydrofolate ⇌ L-Serine + Tetrahydrofolate  (cytosol)
   Genes: NZ_CP042582_1_3033557_3032289
   KEGG R00945; MetaNetX MNXR100142

7. 5,10-methylenetetrahydromethanopterin:glycine hydroxymethyltransferase, EC 2.1.2.1
   L-Serine + H4MPT → H2O + Glycine + 5,10-Methylenetetrahydromethanopterin  (cytosol)
   Genes: NZ_CP042582_1_3033557_3032289

8. 5,6,7,8-Tetrahydrofolate:NAD+ oxidoreductase, EC 1.5.1.3, 1.5.1.4
   2 H+ + 2 NADH + Folate → 2 NAD + Tetrahydrofolate  (cytosol)
   KEGG R00937; MetaNetX MNXR104809